Organism: Pseudomonas berkeleyensis. Proteins placed by automatic annotation (unreviewed entries).

Sub-pathway: chorismate from D-erythrose 4-phosphate and phosphoenolpyruvate
Step 1 of 7: 3-deoxy-7-phosphoheptulonate synthase (EC 2.5.1.54). Genes: HS968_14570 (A0A7G5DHP8), HS968_16530 (A0A7G5DIQ9)
  D-erythrose 4-phosphate + phosphoenolpyruvate + H2O = 7-phospho-2-dehydro-3-deoxy-D-arabino-heptonate + phosphate [RHEA:14717]
Step 2 of 7: 3-dehydroquinate synthase (EC 4.2.3.4). Genes: aroB (HS968_02935, A0A7G5DQL2)
  7-phospho-2-dehydro-3-deoxy-D-arabino-heptonate = 3-dehydroquinate + phosphate [RHEA:21968]
Step 3 of 7: 3-dehydroquinate dehydratase (EC 4.2.1.10). Genes: aroQ (HS968_21720, A0A7G5DLJ5), aroQ (HS968_04645, A0A7G5DRI6)
  3-dehydroquinate = 3-dehydroshikimate + H2O [RHEA:21096]
Step 4 of 7: shikimate dehydrogenase (NADP(+)) (EC 1.1.1.25). Genes: aroE (HS968_00255, A0A7G5DP44), aroE (HS968_04640, A0A7G5DRI5)
  shikimate + NADP(+) = 3-dehydroshikimate + NADPH + H(+) [RHEA:17737]
Step 5 of 7: shikimate kinase (EC 2.7.1.71). Genes: aroK (HS968_02930, A0A7G5DQL1)
  shikimate + ATP = 3-phosphoshikimate + ADP + H(+) [RHEA:13121]
Step 6 of 7: 3-phosphoshikimate 1-carboxyvinyltransferase (EC 2.5.1.19). Genes: aroA (HS968_15170, A0A7G5DI06)
  3-phosphoshikimate + phosphoenolpyruvate = 5-O-(1-carboxyvinyl)-3-phosphoshikimate + phosphate [RHEA:21256]
Step 7 of 7: chorismate synthase (EC 4.2.3.5). Genes: aroC (HS968_15650, A0A7G5DI97)
  5-O-(1-carboxyvinyl)-3-phosphoshikimate = chorismate + phosphate [RHEA:21020]

Pathway: chorismate biosynthesis (metabolic intermediate biosynthesis) in Pseudomonas berkeleyensis.
